A KEGG organism pathway
Organism: Clostridium perfringens ATCC 13124 (Prokaryotes > Bacteria > Clostridia > Clostridium)
Projected from a reference pathway through KEGG orthologs, so not all of it need apply to this organism.

[Reactions]
- Digalactosylceramide => Galactosylceramide. Digalactosylceramide + H2O <=> Galactosylceramide + D-Galactose (R04019, EC 3.2.1.22). Catalysed by alpha-galactosidase: CPF_0491.
- Sulfatide => Galactosylceramide. Sulfatide + H2O <=> Galactosylceramide + Sulfate (R04856, EC 3.1.6.1). Catalysed by arylsulfatase: CPF_0221.
- Lactosylceramide => Glucosylceramide. Lactosylceramide + H2O <=> Glucosylceramide + D-Galactose (R03355, EC 3.2.1.23). Catalysed by beta-galactosidase: CPF_0766, CPF_0826, lacZ (CPF_1221), lacZ (CPF_1474).
- Gangliotriaosylceramide-II3 sulfate => Lactosylceramide sulfate. Gangliotriaosylceramide-II3 sulfate + H2O <=> Lactosylceramide sulfate + N-Acetyl-D-galactosamine (R12963, EC 3.2.1.52). Catalysed by hexosaminidase: CPF_1103, CPF_1614.
- GM4 => Galactosylceramide. Galactosylceramide + N-Acetylneuraminate <=> GM4 + H2O (R04018, EC 3.2.1.18). Catalysed by sialidase-1: nanJ (CPF_0532), nanI (CPF_0721), nanH (CPF_0985).
- Globoside => alpha-D-Galactosyl-(1->4)-beta-D-galactosyl-(1->4)-beta-D-glucosyl-(1<->1)-ceramide. alpha-D-Galactosyl-(1->4)-beta-D-galactosyl-(1->4)-beta-D-glucosyl-(1<->1)-ceramide + N-Acetyl-D-galactosamine <=> Globoside + H2O (R04184, EC 3.2.1.52). Catalysed by hexosaminidase: CPF_1103, CPF_1614.
- alpha-D-Galactosyl-(1->4)-beta-D-galactosyl-(1->4)-beta-D-glucosyl-(1<->1)-ceramide => Lactosylceramide. alpha-D-Galactosyl-(1->4)-beta-D-galactosyl-(1->4)-beta-D-glucosyl-(1<->1)-ceramide + H2O <=> D-Galactose + Lactosylceramide (R03618, EC 3.2.1.22). Catalysed by alpha-galactosidase: CPF_0491.
- N-Acetyl-D-galactosaminyl-(N-acetylneuraminyl)-D-galactosyl-D-glucosylceramide => GM3. N-Acetyl-D-galactosaminyl-(N-acetylneuraminyl)-D-galactosyl-D-glucosylceramide + H2O <=> GM3 + N-Acetyl-D-galactosamine (R04586, EC 3.2.1.52). Catalysed by hexosaminidase: CPF_1103, CPF_1614.
- GM3 => Lactosylceramide. Lactosylceramide + N-Acetylneuraminate <=> GM3 + H2O (R03491, EC 3.2.1.18). Catalysed by sialidase-1: nanJ, nanI, nanH.
- GA2 => Lactosylceramide. GA2 + H2O <=> Lactosylceramide + N-Acetyl-D-galactosamine (R03492, EC 3.2.1.52). Catalysed by hexosaminidase: CPF_1103, CPF_1614.

This pathway is Sphingolipid metabolism - Clostridium perfringens ATCC 13124.
KEGG pathway cpf00600
Class: Metabolism > Lipid metabolism
